A KEGG organism pathway
Organism: Parvibaculum lavamentivorans (Prokaryotes > Bacteria > Alphaproteobacteria > Parvibaculum)
Derived from the reference map by orthology, which does not show that the pathway is active here.

Reactions:
- L-Aspartate => 4-Phospho-L-aspartate. ATP + L-Aspartate <=> ADP + 4-Phospho-L-aspartate (R00480, EC 2.7.2.4). Catalysed by aspartate kinase: Plav_1743.
- Sulfate => Adenylyl sulfate. ATP + Sulfate <=> Diphosphate + Adenylyl sulfate (R00529, EC 2.7.7.4). Catalysed by bifunctional enzyme CysN/CysC: Plav_3064; sulfate adenylyltransferase subunit 2: Plav_3063.
- Pyruvate + L-Aspartate 4-semialdehyde => (2S,4S)-4-Hydroxy-2,3,4,5-tetrahydrodipicolinate. L-Aspartate 4-semialdehyde + Pyruvate <=> (2S,4S)-4-Hydroxy-2,3,4,5-tetrahydrodipicolinate + H2O (R10147, EC 4.3.3.7). Catalysed by 4-hydroxy-tetrahydrodipicolinate synthase: Plav_2862.
- (2S,4S)-4-Hydroxy-2,3,4,5-tetrahydrodipicolinate => 2,3,4,5-Tetrahydrodipicolinate. 2,3,4,5-Tetrahydrodipicolinate + NAD+ + H2O <=> (2S,4S)-4-Hydroxy-2,3,4,5-tetrahydrodipicolinate + NADH + H+ (R04198, EC 1.17.1.8). Catalysed by 4-hydroxy-tetrahydrodipicolinate reductase: Plav_3571.
- (2S,4S)-4-Hydroxy-2,3,4,5-tetrahydrodipicolinate => 2,3,4,5-Tetrahydrodipicolinate. 2,3,4,5-Tetrahydrodipicolinate + NADP+ + H2O <=> (2S,4S)-4-Hydroxy-2,3,4,5-tetrahydrodipicolinate + NADPH + H+ (R04199, EC 1.17.1.8). Catalysed by 4-hydroxy-tetrahydrodipicolinate reductase: Plav_3571.
- (S)-4-Hydroxymandelate => 4-Hydroxyphenylglyoxylate. (S)-4-Hydroxymandelate + Oxygen <=> 4-Hydroxyphenylglyoxylate + Hydrogen peroxide (R06633, EC 1.1.3.46). Catalysed by 4-hydroxymandelate oxidase: Plav_0378.

Other genes on the map:
- Plav_1426: aspartate-semialdehyde dehydrogenase [K00133; EC 1.2.1.11]
- Plav_3501: aspartate-semialdehyde dehydrogenase [K00133; EC 1.2.1.11]

This pathway is Monobactam biosynthesis - Parvibaculum lavamentivorans.
KEGG pathway pla00261
Class: Metabolism > Biosynthesis of other secondary metabolites

Monobactams are beta-lactam antibiotics containing a monocyclic beta-lactam nucleus, which is structurally different from penicillin and cephalosporin core structures with another fused ring. This diagram shows biosynthesis of nocardicin A, a naturally occurring monobactam, via the pentapeptide formed by condensation of L-4-hydroxyphenylglycine (L-pHPG), L-arginine and L-serine. Other naturally occurring monobactams are also shown but the biosynthetic pathway is not yet fully characterized. Sulfazecin and other 3-aminomonobactamic acid derivatives are derived from serine or threonine, and tabtoxinine-beta-lactam is a phytotoxin. Aztreonam, a synthetic monobactam originally isolated as SQ 26,180 from Chromobacterium violaceum, is the first clinically used monobactam.
